Path2Models BMID000000140827: Arginine and proline metabolism
Organism: Sulfurovum sp. (strain NBC37-1)
36 reactions and 43 genes.
The model assigns no subsystems; reactions are grouped by the KEGG pathway of their KEGG reaction, so a group may be only a fragment of its pathway. Arrows are two-way because the pipeline did not curate directions.

reaction | equation | compartment | EC | gene rule | PMID
L-Glutamate:ammonia ligase (ADP-forming) | H(+) + L-glutamine zwitterion + ADP + phosphate <=> NH4(+) + ATP + L-glutamate | intracellular | 6.3.1.2 | SUN_0353 or SUN_0901 or MetaCyc_GH25_362_MONOMER | -
L-Glutamate:NADP+ oxidoreductase (deaminating) | H2O + NADP(+) + L-glutamate <=> H(+) + NH4(+) + 2-oxoglutarate + NADPH | intracellular | 1.4.1.13, 1.4.1.2, 1.4.1.3, 1.4.1.4 | SUN_1928 or SUN_0907 or SUN_1362 or MetaCyc_GH25_922_MONOMER or MetaCyc_GH25_1960_MONOMER | -
N2-Acetyl-L-ornithine:2-oxoglutarate aminotransferase | 2-oxoglutarate + N(2)-acetyl-L-ornithine zwitterion <=> 2-acetamido-5-oxopentanoate + L-glutamate | intracellular | 2.6.1.11 | SUN_0591 or MetaCyc_GH25_605_MONOMER | -
N-acetyl-L-glutamate-5-semialdehyde:NADP+ 5-oxidoreductase (phosphrylating) | H(+) + N-acetyl-L-gamma-glutamyl phosphate(3-) + NADPH <=> 2-acetamido-5-oxopentanoate + NADP(+) + phosphate | intracellular | 1.2.1.38 | SUN_1304 or MetaCyc_GH25_1320_MONOMER | -
L-Proline:NADP+ 5-oxidoreductase | 2 H(+) + (S)-1-pyrroline-5-carboxylate + NADPH <=> L-proline + NADP(+) | intracellular | 1.5.1.2 | SUN_1761 or MetaCyc_GH25_1784_MONOMER | -
trans-4-Hydroxy-L-proline:NADP+ 5-oxidoreductase | H(+) + H(+) + NADPH + 1-pyrroline-3-hydroxy-5-carboxylate <=> NADP(+) + trans-4-hydroxy-L-proline zwitterion | intracellular | 1.5.1.12, 1.5.1.2 | SUN_1761 | -
trans-4-Hydroxy-L-proline:NAD+ 5-oxidoreductase | H(+) + H(+) + NADH(2-) + 1-pyrroline-3-hydroxy-5-carboxylate <=> NAD(+) + trans-4-hydroxy-L-proline zwitterion | intracellular | 1.5.1.12, 1.5.1.2 | SUN_1761 | -
trans-4-Hydroxy-L-proline:(acceptor) oxidoreductase | H(+) + FADH2 + 1-pyrroline-3-hydroxy-5-carboxylate <=> trans-4-hydroxy-L-proline zwitterion + FAD | intracellular | 1.5.-.-, 1.5.1.12, 1.5.99.8 | SUN_1761 | -
L-Proline:NAD+ 5-oxidoreductase | H(+) + H(+) + NADH(2-) + (S)-1-pyrroline-5-carboxylate <=> L-proline + NAD(+) | intracellular | 1.5.1.2, 1.5.99.8 | SUN_1761 | -
L-glutamate:NAD+ oxidoreductase (deaminating) | H2O + NAD(+) + L-glutamate <=> H(+) + NADH(2-) + NH4(+) + 2-oxoglutarate | intracellular | 1.4.1.2, 1.4.1.3, 1.4.1.4 | SUN_1928 or SUN_0907 or SUN_1362 | -
L-erythro-4-hydroxyglutamate:2-oxoglutarate aminotransferase | 2-oxoglutarate + 4-hydroxy-L-glutamate(1-) <=> L-glutamate + D-4-hydroxy-2-oxoglutarate | intracellular | 2.6.1.1, 2.6.1.23 | SUN_1362 | -
D-4-Hydroxy-2-oxoglutarate glyoxylate-lyase | pyruvate + glyoxylate <=> D-4-hydroxy-2-oxoglutarate | intracellular | 4.1.1.3, 4.1.2.14, 4.1.3.16 | SUN_1432 or SUN_1434 | -
D-Aspartate:2-oxoglutarate aminotransferase | 4-hydroxy-L-glutamate(1-) + oxaloacetate <=> D-4-hydroxy-2-oxoglutarate + D-aspartate(1-) | intracellular | 2.6.1.21 | SUN_1362 | -
L-Glutamine amidohydrolase | H2O + L-glutamine zwitterion <=> NH4(+) + L-glutamate | intracellular | 1.4.1.13, 1.4.7.1, 3.5.1.2, 3.5.1.38, 4.3.3.6, 6.3.5.4, 6.3.5.5 | SUN_0901 or SUN_0353 or MetaCyc_GH25_185_MONOMER or MetaCyc_GH25_916_MONOMER or MetaCyc_GH25_922_MONOMER or MetaCyc_GH25_1122_MONOMER | -
acetyl-CoA:L-glutamate N-acetyltransferase | H(+) + CoA + N-acetyl-L-glutamate(2-) <=> acetyl-CoA(4-) + L-glutamate | intracellular | 2.1.4.1, 2.3.1.1 | SUN_1222 or SUN_2160 or MetaCyc_GH25_2193_MONOMER | -
N2-Acetyl-L-ornithine:L-glutamate N-acetyltransferase | L-ornithinium(1+) + N-acetyl-L-glutamate(2-) <=> N(2)-acetyl-L-ornithine zwitterion + L-glutamate | intracellular | 2.3.1.35 | SUN_2160 or MetaCyc_GH25_2193_MONOMER | -
N2-Acetyl-L-ornithine amidohydrolase | H2O + N(2)-acetyl-L-ornithine zwitterion <=> L-ornithinium(1+) + acetate | intracellular | 3.5.1.14, 3.5.1.16 | SUN_2160 or MetaCyc_GH25_141_MONOMER | -
Carbamoyl-phosphate:L-ornithine carbamoyltransferase | H(+) + L-citrulline zwitterion + phosphate <=> L-ornithinium(1+) + carbamoyl phosphate(2-) | intracellular | 2.1.3.3 | SUN_2090 or MetaCyc_GH25_2123_MONOMER | -
ATP:carbamate phosphotransferase | 2 H(+) + carbamoyl phosphate(2-) + ADP <=> CO(2) + NH4(+) + ATP | intracellular | 2.7.2.2 | - | -
L-arginine carboxy-lyase (agmatine-forming) | H(+) + L-argininium(1+) <=> CO(2) + agmatinium(2+) | intracellular | 4.1.1.19 | SUN_1360 or MetaCyc_GH25_1379_MONOMER | -
N-Carbamoylputrescine amidohydrolase | 2 H(+) + N-carbamoylputrescinium(1+) + H2O <=> putrescine + CO(2) + NH4(+) | intracellular | 3.5.1.53 | SUN_2125 | -
carboxyspermidine carboxy-lyase (spermidine-forming) | H(+) + carboxyspermidine <=> spermidine(3+) + CO(2) | intracellular | 4.1.1.-, 4.1.1.96 | SUN_1574 | -
carboxynorspermidine carboxy-lyase (norspermidine-forming) | H(+) + carboxynorspermidine <=> CO(2) + bis(3-azaniumylpropyl)azanium | intracellular | 4.1.1.-, 4.1.1.96 | SUN_1574 or MetaCyc_GH25_1596_MONOMER | -
N2-succinyl-L-arginine iminohydrolase (decarboxylating) | 2 H(+) + N(2)-(3-carboxylatopropionyl)-L-arginine(1-) + 2 H2O <=> N(2)-succinyl-L-ornithinate(1-) + CO(2) + 2 NH4(+) | intracellular | 2.6.1.69, 3.5.3.23 | - | -
N2-succinyl-L-ornithine:2-oxoglutarate 5-aminotransferase | N(2)-succinyl-L-ornithinate(1-) + 2-oxoglutarate <=> N-succinyl-L-glutamic 5-semialdehyde(2-) + L-glutamate | intracellular | 2.6.1.81 | MetaCyc_GH25_605_MONOMER | -
ATP:L-glutamate 5-phosphotransferase | ATP + L-glutamate <=> L-gamma-glutamyl phosphate(2-) + ADP | intracellular | 2.7.2.11 | SUN_1781 or MetaCyc_GH25_1804_MONOMER | -
L-glutamate-5-semialdehyde:NADP+ 5-oxidoreductase (phosphorylating) | H(+) + L-gamma-glutamyl phosphate(2-) + NADPH <=> L-glutamic 5-semialdehyde zwitterion + NADP(+) + phosphate | intracellular | 1.2.1.41 | SUN_1760 or MetaCyc_GH25_1783_MONOMER | -
R03314 | H(+) + H2O + (S)-1-pyrroline-5-carboxylate <=> L-glutamic 5-semialdehyde zwitterion | intracellular | - | - | -
N-succinyl-L-glutamate amidohydrolase | succinate(2-) + L-glutamate <=> N-(3-carboxylatopropanoyl)-L-glutamate(3-) + H2O | intracellular | 3.5.1.96 | - | -
N-succinyl-L-glutamate 5-semialdehyde:NAD+ oxidoreductase | 2 H(+) + NADH(2-) + N-(3-carboxylatopropanoyl)-L-glutamate(3-) <=> N-succinyl-L-glutamic 5-semialdehyde(2-) + H2O + NAD(+) | intracellular | 1.2.1.71 | MetaCyc_GH25_317_MONOMER | -
N4-Acetylaminobutanal:NAD+ oxidoreductase | 2 H(+) + NADH(2-) + 4-acetamidobutanoate <=> 4-acetamidobutanal + H2O + NAD(+) | intracellular | 1.2.1.3 | MetaCyc_GH25_317_MONOMER | -
L-proline:(acceptor) oxidoreductase | H(+) + AH2 + (S)-1-pyrroline-5-carboxylate <=> L-proline + an oxidized electron acceptor | intracellular | 1.5.99.8 | SUN_1761 | -
ATP:N-acetyl-L-glutamate 5-phosphotransferase | ATP + N-acetyl-L-glutamate(2-) <=> N-acetyl-L-gamma-glutamyl phosphate(3-) + ADP | intracellular | 2.7.2.8 | SUN_1628 or MetaCyc_GH25_1651_MONOMER | -
ATP:L-arginine Nomega-phosphotransferase | H(+) + N(omega)-phosphonato-L-arginine + ADP <=> ATP + L-argininium(1+) | intracellular | 2.7.3.3 | SUN_1812 or MetaCyc_GH25_1843_MONOMER | -
2-(Nomega-L-arginino)succinate arginine-lyase (fumarate-forming) | L-argininium(1+) + fumarate(2-) <=> (N(omega)-L-arginino)succinate(1-) | intracellular | 4.3.2.1 | SUN_0544 or MetaCyc_GH25_558_MONOMER | -
L-Citrulline:L-aspartate ligase (AMP-forming) | H(+) + diphosphate(3-) + AMP + (N(omega)-L-arginino)succinate(1-) <=> L-citrulline zwitterion + ATP + L-aspartate(1-) | intracellular | 6.3.4.5 | SUN_1685 or MetaCyc_GH25_1708_MONOMER | -